Organism: Punica granatum
Source: MapMan bin assignment (PLAZA 5.0)

Subunit alpha (1):
PGR004G1930

Subunit beta (1):
PGR083G0799

Subunit gamma (2):
PGR004G1550, PGR044G1164

Subunit delta (1):
PGR044G2034

Subunit epsilon (1):
PGR102G1580

Subunit zeta (1):
PGR004G1971

Subunit eta (1):
PGR119G0569

Subunit theta (1):
PGR142G1170

MapMan bin: Cytoskeleton organisation > actin and tubulin folding > CCT chaperonin folding complex
Identifier: 20.3.1
Parent bin: Cytoskeleton organisation > actin and tubulin folding
Child terms with annotated genes: Cytoskeleton organisation > actin and tubulin folding > CCT chaperonin folding complex > subunit alpha (CCT1) (1); Cytoskeleton organisation > actin and tubulin folding > CCT chaperonin folding complex > subunit beta (CCT2) (1); Cytoskeleton organisation > actin and tubulin folding > CCT chaperonin folding complex > subunit gamma (CCT3) (2); Cytoskeleton organisation > actin and tubulin folding > CCT chaperonin folding complex > subunit delta (CCT4) (1); Cytoskeleton organisation > actin and tubulin folding > CCT chaperonin folding complex > subunit epsilon (CCT5) (1); Cytoskeleton organisation > actin and tubulin folding > CCT chaperonin folding complex > subunit zeta (CCT6) (1); Cytoskeleton organisation > actin and tubulin folding > CCT chaperonin folding complex > subunit eta (CCT7) (1); Cytoskeleton organisation > actin and tubulin folding > CCT chaperonin folding complex > subunit theta (CCT8) (1)
